Pathway: Histidine metabolism - Nocardioides anomalus
KEGG pathway nano00340
Organism: Nocardioides anomalus (Prokaryotes > Bacteria > Actinomycetota > Nocardioides)
The steps and any description are KEGG's general ones. This genome's genes are matched to them by orthology.
Only part of this genome's gene assignments is listed here.
Class: Metabolism > Amino acid metabolism

[Histidine biosynthesis, PRPP => histidine (module M00026, complete in this genome)]
(1) 5-Phospho-alpha-D-ribose 1-diphosphate <=> 1-(5-Phospho-D-ribosyl)-ATP. 1-(5-Phospho-D-ribosyl)-ATP + Diphosphate <=> ATP + 5-Phospho-alpha-D-ribose 1-diphosphate (R01071, EC 2.4.2.17). Catalysed by ATP phosphoribosyltransferase: G5V58_12375.
(2) 1-(5-Phospho-D-ribosyl)-ATP => Phosphoribosyl-AMP. 1-(5-Phospho-D-ribosyl)-ATP + H2O <=> Phosphoribosyl-AMP + Diphosphate (R04035, EC 3.6.1.31). Catalysed by phosphoribosyl-ATP pyrophosphohydrolase: G5V58_12380.
(3) Phosphoribosyl-AMP => 5-(5-Phospho-D-ribosylaminoformimino)-1-(5-phosphoribosyl)-imidazole-4-carboxamide. Phosphoribosyl-AMP + H2O <=> 5-(5-Phospho-D-ribosylaminoformimino)-1-(5-phosphoribosyl)-imidazole-4-carboxamide (R04037, EC 3.5.4.19). Catalysed by phosphoribosyl-AMP cyclohydrolase: hisI (G5V58_07345).
(4) 5-(5-Phospho-D-ribosylaminoformimino)-1-(5-phosphoribosyl)-imidazole-4-carboxamide <=> N-(5'-Phospho-D-1'-ribulosylformimino)-5-amino-1-(5''-phospho-D-ribosyl)-4-imidazolecarboxamide (R04640, EC 5.3.1.16). Catalysed by phosphoribosyl isomerase A: priA (G5V58_07300).
(5) N-(5'-Phospho-D-1'-ribulosylformimino)-5-amino-1-(5''-phospho-D-ribosyl)-4-imidazolecarboxamide => D-erythro-1-(Imidazol-4-yl)glycerol 3-phosphate. N-(5'-Phospho-D-1'-ribulosylformimino)-5-amino-1-(5''-phospho-D-ribosyl)-4-imidazolecarboxamide + L-Glutamine <=> D-erythro-1-(Imidazol-4-yl)glycerol 3-phosphate + 1-(5'-Phosphoribosyl)-5-amino-4-imidazolecarboxamide + L-Glutamate (R04558, EC 4.3.2.10). Catalysed by imidazole glycerol-phosphate synthase subunit HisF: hisF (G5V58_07305); imidazole glycerol-phosphate synthase subunit HisH: hisH (G5V58_07290).
(6) D-erythro-1-(Imidazol-4-yl)glycerol 3-phosphate => 3-(Imidazol-4-yl)-2-oxopropyl phosphate. D-erythro-1-(Imidazol-4-yl)glycerol 3-phosphate <=> 3-(Imidazol-4-yl)-2-oxopropyl phosphate + H2O (R03457, EC 4.2.1.19). Catalysed by imidazoleglycerol-phosphate dehydratase: hisB (G5V58_07285).
(7) 3-(Imidazol-4-yl)-2-oxopropyl phosphate <=> L-Histidinol phosphate. L-Histidinol phosphate + 2-Oxoglutarate <=> 3-(Imidazol-4-yl)-2-oxopropyl phosphate + L-Glutamate (R03243, EC 2.6.1.9). Catalysed by histidinol-phosphate aminotransferase: G5V58_07280, hisC (G5V58_23710).
(8) L-Histidinol phosphate => L-Histidinol. L-Histidinol phosphate + H2O <=> L-Histidinol + Orthophosphate (R03013, EC 3.1.3.15). Catalysed by histidinol-phosphatase: G5V58_14915.
(9) L-Histidinol => L-Histidinal. L-Histidinol + NAD+ <=> L-Histidinal + NADH + H+ (R03012, EC 1.1.1.23). Catalysed by histidinol dehydrogenase: hisD (G5V58_07275).
(10) L-Histidinal => L-Histidine. L-Histidinal + H2O + NAD+ <=> L-Histidine + NADH + H+ (R01163, EC 1.1.1.23). Catalysed by histidinol dehydrogenase: hisD.

[Histidine degradation, histidine => N-formiminoglutamate => glutamate (module M00045, partly present)]
(1) L-Histidine => Urocanate. L-Histidine <=> Urocanate + Ammonia (R01168, EC 4.3.1.3). Catalysed by histidine ammonia-lyase: G5V58_09440, hutH (G5V58_24300).
(2) Urocanate => 4-Imidazolone-5-propanoate. 4-Imidazolone-5-propanoate <=> Urocanate + H2O (R02914, EC 4.2.1.49). Catalysed by urocanate hydratase: hutU (G5V58_24305).
(3) 4-Imidazolone-5-propanoate => N-Formimino-L-glutamate. 4-Imidazolone-5-propanoate + H2O <=> N-Formimino-L-glutamate (R02288, EC 3.5.2.7). Catalysed by imidazolonepropionase: G5V58_24375.
(4) N-Formimino-L-glutamate => N-Formyl-L-glutamate. Reaction R02286.
(5) N-Formyl-L-glutamate => L-Glutamate. Reaction R00525.

[Further reactions]
* Imidazole-4-acetaldehyde => Imidazole-4-acetate. Imidazole-4-acetaldehyde + NAD+ + H2O <=> Imidazole-4-acetate + NADH + H+ (R04065, EC 1.2.1.3). Catalysed by aldehyde dehydrogenase (NAD+): G5V58_02705, G5V58_09245, G5V58_16190.
* N-Methylhistamine => Methylimidazole acetaldehyde. N-Methylhistamine + H2O + Oxygen <=> Methylimidazole acetaldehyde + Ammonia + Hydrogen peroxide (R04674, EC 1.4.3.4). Catalysed by monoamine oxidase: G5V58_18670.

[Modules complete in this genome]
* Histidine biosynthesis, PRPP => histidine (M00026)
